Pathway: Streptomycin biosynthesis - Terriglobus albidus
KEGG pathway talb00521
Organism: Terriglobus albidus (Prokaryotes > Bacteria > Acidobacteriota > Terriglobus)
Genes are placed on KEGG's reference pathway by orthology. The organism may not use every step.
Class: Metabolism > Biosynthesis of other secondary metabolites

dTDP-L-Rha biosynthesis, Glc-1P => dTDP-L-Rha (module M00793, complete in this genome):
Step 1: D-Glucose 1-phosphate => dTDP-glucose. dTTP + D-Glucose 1-phosphate <=> Diphosphate + dTDP-glucose (R02328, EC 2.7.7.24). Catalysed by glucose-1-phosphate thymidylyltransferase: rfbA (FTW19_15995).
Step 2: dTDP-glucose => dTDP-4-oxo-6-deoxy-D-glucose. dTDP-glucose <=> dTDP-4-oxo-6-deoxy-D-glucose + H2O (R06513, EC 4.2.1.46). Catalysed by dTDP-glucose 4,6-dehydratase: rfbB (FTW19_16000), FTW19_16925.
Step 3: dTDP-4-oxo-6-deoxy-D-glucose <=> dTDP-4-dehydro-beta-L-rhamnose (R06514, EC 5.1.3.13). Catalysed by dTDP-4-dehydrorhamnose 3,5-epimerase: rfbC (FTW19_15985).
Step 4: dTDP-4-dehydro-beta-L-rhamnose => dTDP-L-rhamnose. dTDP-L-rhamnose + NADP+ <=> dTDP-4-dehydro-beta-L-rhamnose + NADPH + H+ (R02777, EC 1.1.1.133). Catalysed by dTDP-4-dehydrorhamnose reductase: rfbD (FTW19_15990).

Further reactions:
* D-Glucose 1-phosphate <=> D-Glucose 6-phosphate (R08639, EC 5.4.2.2). Catalysed by phosphoglucomutase: FTW19_11415.
* D-Glucose 6-phosphate <=> 1D-myo-Inositol 3-phosphate (R07324, EC 5.5.1.4). Catalysed by myo-inositol-1-phosphate synthase: FTW19_20775.
* 1D-myo-Inositol 3-phosphate => myo-Inositol. 1D-myo-Inositol 3-phosphate + H2O <=> myo-Inositol + Orthophosphate (R01187, EC 3.1.3.25). Catalysed by myo-inositol-1(or 4)-monophosphatase: FTW19_19590.
* myo-Inositol => 2,4,6/3,5-Pentahydroxycyclohexanone. myo-Inositol + NAD+ <=> 2,4,6/3,5-Pentahydroxycyclohexanone + NADH + H+ (R01183, EC 1.1.1.18). Catalysed by myo-inositol 2-dehydrogenase / D-chiro-inositol 1-dehydrogenase: FTW19_14365.
* D-Glucose => D-Glucose 6-phosphate. ATP + D-Glucose <=> ADP + D-Glucose 6-phosphate (R00299, EC 2.7.1.2). Catalysed by glucokinase: FTW19_04565, glk (FTW19_07085).

Modules complete in this genome:
* dTDP-L-Rha biosynthesis, Glc-1P => dTDP-L-Rha (M00793)
